Peptidoglycan biosynthesis I

Organism: Arachis duranensis
Source: Plant Reactome R-ADU-1119436

Inferred computationally, by protein orthology, from the curated rice pathway; names of forms and residue numbers follow that pathway's proteins.

Parent pathway: Carbohydrate metabolism

Steps, following the curated links (steps without a link are placed after those that make their inputs):

Step 1. UDP-N-acetylmuramoylalanine--D-glutamate ligase
Inputs: UDP-N-acetylmuramoyl-L-alanine + D-Glu + ATP
Outputs: UDP-N-acetylmuramoyl-L-alanyl-D-glutamate + Pi + ADP
Compartment: cytosol
Catalysed by: Aradu.V1H1X, UDP-N-acetylmuramoylalanine-D-glutamate ligase activity (EC 6.3.2.9)
Where:
  D-Glu = D-glutamic acid
  UDP-N-acetylmuramoyl-L-alanyl-D-glutamate = UDP-N-acetylmuramoyl-L-alanyl-D-glutamic acid
Followed by: step 2

Step 2. UDP-N-acetylmuramoylalanyl-D-glutamate--2,6-diaminopimelate ligase
Inputs: UDP-N-acetylmuramoyl-L-alanyl-D-glutamate + meso-diaminopimelate + ATP
Outputs: UDP-N-acetylmuramoyl-L-alanyl-D-glutamyl-meso-2,6-diaminoheptanedioate + Pi + ADP
Compartment: cytosol
Catalysed by: Aradu.V1H1X, UDP-N-acetylmuramoylalanine-D-glutamate ligase activity (EC 6.3.2.9)
Where:
  meso-diaminopimelate = meso-2,6-diaminopimelic acid
  UDP-N-acetylmuramoyl-L-alanyl-D-glutamyl-meso-2,6-diaminoheptanedioate = UDP-N-acetylmuramoyl-L-alanyl-D-gamma-glutamyl-meso-2,6-diaminoheptanedioic acid
Followed by: step 4

Step 3. D-alanine--D-alanine ligase
Inputs: 2 D-Ala [cytosol] + ATP [cytosol]
Outputs: D-alanyl-D-alanine [cytoplasm] + Pi [cytosol] + ADP [cytosol]
Catalysed by: D-alanine--D-alanine ligase [cytosol], D-alanine-D-alanine ligase activity (EC 6.3.2.4)
Where:
  D-Ala = D-alanine
  D-alanine--D-alanine ligase = any of Aradu.38GWR, Aradu.ELK9H
Followed by: step 4

Step 4. UDP-N-acetylmuramoylalanyl-D-glutamyl-2,6-diaminopimelate--D-alanyl- D-alanine ligase
Inputs: UDP-N-acetylmuramoyl-L-alanyl-D-glutamyl-meso-2,6-diaminoheptanedioate [cytosol] + D-alanyl-D-alanine [cytoplasm] + ATP [cytosol]
Outputs: a UDP-N-acetylmuramoyl-pentapeptide [cytosol] + Pi [cytosol] + ADP [cytosol]
Catalysed by: Aradu.V1H1X [cytosol], UDP-N-acetylmuramoylalanine-D-glutamate ligase activity (EC 6.3.2.9)

Step 5. UDP-N-acetylglucosamine 1-carboxyvinyltransferase
Inputs: UDP-GlcNAc + PEP
Outputs: UDP-GlcNAc-enolpyruvate + Pi
Compartment: cytosol
Catalysed by: UDP-N-acetylglucosamine 1-carboxyvinyltransferase., UDP-N-acetylglucosamine 1-carboxyvinyltransferase activity (EC 2.5.1.7)
Where:
  UDP-GlcNAc = UDP-N-acetyl-alpha-D-glucosamine(2-)
  PEP = phosphonatoenolpyruvate
  UDP-GlcNAc-enolpyruvate = UDP-N-acetyl-3-O-(1-carboxyvinyl)-D-glucosamine
  UDP-N-acetylglucosamine 1-carboxyvinyltransferase. = any of Aradu.33LQY, Aradu.36IF7

Members (5): Aradu.33LQY, Aradu.36IF7, Aradu.38GWR, Aradu.ELK9H, Aradu.V1H1X